# Protein homeostasis > proteolysis > metallopeptidase activities > aminopeptidase activities > M18-class aspartyl aminopeptidase (DAP)

Organism: Brachypodium distachyon
Source: MapMan bin assignment (PLAZA 5.0)

Genes assigned to this bin (2):
- LOC100820851 (probable aspartyl aminopeptidase)
- LOC100830808 (probable aspartyl aminopeptidase)

Identifier: 19.4.5.6.4
Parent bin: Protein homeostasis > proteolysis > metallopeptidase activities > aminopeptidase activities
